Lipoic acid metabolism - Prevotella scopos
KEGG pathway pscj00785
Organism: Prevotella scopos (Prokaryotes > Bacteria > Bacteroidota > Prevotella)
Derived from the reference map by orthology, which does not show that the pathway is active here.
Only part of this genome's gene assignments is listed here.
Class: Metabolism > Metabolism of cofactors and vitamins

## Glycine cleavage system (module M00621, complete in this genome)
1. Glycine + Lipoylprotein <=> [Protein]-S8-aminomethyldihydrolipoyllysine + CO2 (R03425, EC 1.4.4.2). Catalysed by glycine cleavage system P protein (glycine dehydrogenase) subunit 1: gcvPA (J4856_01730); glycine cleavage system P protein (glycine dehydrogenase) subunit 2: gcvPB (J4856_01725).
2. [Protein]-S8-aminomethyldihydrolipoyllysine + Tetrahydrofolate <=> Dihydrolipoylprotein + 5,10-Methylenetetrahydrofolate + Ammonia (R04125, EC 2.1.2.10). Catalysed by glycine cleavage system T protein (aminomethyltransferase): gcvT (J4856_01740).
3. Dihydrolipoylprotein <=> Lipoylprotein. Dihydrolipoylprotein + NAD+ <=> Lipoylprotein + NADH + H+ (R03815, EC 1.8.1.4). Catalysed by dihydrolipoyl dehydrogenase: lpdA (J4856_01720).
4. From the substrate of step 2: Glycine + Tetrahydrofolate => Ammonia + 5,10-Methylenetetrahydrofolate. Glycine + Tetrahydrofolate + NAD+ <=> 5,10-Methylenetetrahydrofolate + Ammonia + CO2 + NADH + H+ (R01221, EC 1.4.1.27). Catalysed by glycine cleavage system P protein (glycine dehydrogenase) subunit 1: gcvPA; glycine cleavage system P protein (glycine dehydrogenase) subunit 2: gcvPB; dihydrolipoyl dehydrogenase: lpdA; glycine cleavage system T protein (aminomethyltransferase): gcvT; glycine cleavage system H protein: gcvH (J4856_01735).

## Further reactions
- Enzyme N6-(dihydrolipoyl)lysine <=> Enzyme N6-(lipoyl)lysine. Enzyme N6-(dihydrolipoyl)lysine + NAD+ <=> Enzyme N6-(lipoyl)lysine + NADH + H+ (R07618, EC 1.8.1.4). Catalysed by dihydrolipoyl dehydrogenase: lpdA.

## Modules complete in this genome
- Glycine cleavage system (M00621)
- Pyruvate oxidation, pyruvate => acetyl-CoA (M00307)
